RNA polymerase in Pusillimonas T7-7

Genome GCF_000209655.1 (Betaproteobacteria); 8 of 16 orthologous groups present.

- RpoA, DNA-directed RNA polymerase, alpha subunit/40 kD subunit (COG0202): PT7_RS13970 (WP_013743931.1, 329 aa)
- RpoB, DNA-directed RNA polymerase, beta subunit/140 kD subunit (COG0085): PT7_RS14190 (WP_013743973.1, 1370 aa)
- RpoC, DNA-directed RNA polymerase, beta' subunit/160 kD subunit (COG0086): PT7_RS14185 (WP_013743972.1, 1415 aa)
- RpoD, DNA-directed RNA polymerase, sigma subunit (sigma70/sigma32) (COG0568): PT7_RS06740 (WP_013742461.1, 749 aa), PT7_RS13455 (WP_013743829.1, 293 aa)
- RpoE, DNA-directed RNA polymerase specialized sigma subunit, sigma24 family (COG1595): PT7_RS01290 (WP_013741355.1, 172 aa), PT7_RS01310 (WP_013741359.1, 177 aa), PT7_RS01350 (WP_013741368.1, 169 aa), PT7_RS01365 (WP_013741372.1, 172 aa), PT7_RS05450 (WP_013742193.1, 180 aa), PT7_RS06125 (WP_013742331.1, 174 aa), PT7_RS08225 (WP_013742765.1, 199 aa), PT7_RS17345 (WP_013744617.1, 242 aa)
- RpoN, DNA-directed RNA polymerase specialized sigma subunit, sigma54 homolog (COG1508): PT7_RS12645 (WP_013743662.1, 456 aa), PT7_RS14950 (WP_049790334.1, 470 aa)
- RpoZ, DNA-directed RNA polymerase, subunit K/omega (COG1758): PT7_RS04840 (WP_013742068.1, 67 aa)
- FliA, DNA-directed RNA polymerase specialized sigma subunit (COG1191): PT7_RS03890 (WP_013741876.1, 255 aa)
Not found in this genome: RpoE (COG3343), RpoEps (COG5503), RpoF (COG1460), RPB5 (COG2012), RPB7 (COG1095), RPB9 (COG1594), RPB11 (COG1761), RPC10 (COG1996)
